Clusters of the STRING functional association network
Organism: Ralstonia insidiosa

Mixed, incl. Alkylhydroperoxidase AhpD core, and FAD-binding domain, ferredoxin reductase-type: ACS15_0040, ACS15_0425, ACS15_3737, ACS15_3738, ACS15_3739, ACS15_3740, ACS15_3741, ACS15_3743, ACS15_4443, ACS15_4444, ACS15_4445, ACS15_4446, ACS15_4447, ACS15_4448, ACS15_5253, ACS15_5254, ACS15_5255, ACS15_5256, ACS15_5257, ACS15_5673, ACS15_5674, ACS15_5675, ACS15_5676, ACS15_5677, azoR-4
Mixed, incl. Sigma-70 region 2 , and Oxidoreductase activity, acting on paired donors, with incorporation or reduction of molecular oxygen, NAD(P)H as one donor, and incorporation of two atoms of oxygen into one donor: ACS15_0040, ACS15_0425, ACS15_3737, ACS15_3738, ACS15_3739, ACS15_3740, ACS15_3741, ACS15_3743, ACS15_4443, ACS15_4444, ACS15_4445, ACS15_4446, ACS15_4447, ACS15_4448
Mixed, incl. Di-haem cytochrome c peroxidase, and Alpha/beta hydrolase family: ACS15_4443, ACS15_4444, ACS15_4445, ACS15_4446, ACS15_4447
Mixed, incl. Oxidoreductase activity, acting on paired donors, with incorporation or reduction of molecular oxygen, NAD(P)H as one donor, and incorporation of two atoms of oxygen into one donor, and Transcription regulator Rrf2: ACS15_3737, ACS15_3738, ACS15_3739, ACS15_3740, ACS15_3743
Mixed, incl. Alkylhydroperoxidase AhpD core, and Coenzyme F420 binding: ACS15_5253, ACS15_5254, ACS15_5255, ACS15_5256, ACS15_5257, ACS15_5673, ACS15_5674, ACS15_5675, ACS15_5676, ACS15_5677, azoR-4
Mixed, incl. Cellular response to iron ion starvation, and Transcription regulator PadR, N-terminal: ACS15_5673, ACS15_5674, ACS15_5675, ACS15_5676, ACS15_5677, azoR-4
Mixed, incl. Coenzyme F420 binding, and Uncharacterised peroxidase-related: ACS15_5253, ACS15_5254, ACS15_5255, ACS15_5256, ACS15_5257
Mostly uncharacterized, incl. Activator of Hsp90 ATPase homolog 1-like protein, and HTH ArsR-type DNA-binding domain: ACS15_0039, ACS15_0117, ACS15_0641, ACS15_0642, ACS15_0643, ACS15_0791, ACS15_0792, ACS15_0794, ACS15_1517, ACS15_2407, ACS15_2408, ACS15_2409, ACS15_2410, ACS15_3690, ACS15_3789, ACS15_3791, ACS15_3794, ACS15_3795, ACS15_3797, ACS15_3799, ACS15_3912, ACS15_3961, ACS15_4016, ACS15_4055, ACS15_4056, ACS15_4057, ACS15_4087, ACS15_4089, ACS15_5015, ACS15_5016, ACS15_5017, ACS15_5018, ACS15_5019, ACS15_5020, ACS15_5215, ACS15_5243, ACS15_5244, ACS15_5303, ACS15_5304, ACS15_5504, ACS15_5600, ACS15_5601, ACS15_5602, ACS15_5698, ACS15_5699
Mixed, incl. Activator of Hsp90 ATPase homolog 1-like protein, and HTH ArsR-type DNA-binding domain: ACS15_0117, ACS15_0641, ACS15_0642, ACS15_0643, ACS15_0791, ACS15_0792, ACS15_0794, ACS15_1517, ACS15_2407, ACS15_2408, ACS15_2409, ACS15_2410, ACS15_3912, ACS15_3961, ACS15_4016, ACS15_4087, ACS15_4089, ACS15_5015, ACS15_5016, ACS15_5017, ACS15_5018, ACS15_5019, ACS15_5020, ACS15_5215, ACS15_5243, ACS15_5244, ACS15_5303, ACS15_5304, ACS15_5504, ACS15_5600, ACS15_5601, ACS15_5602
Mixed, incl. Activator of Hsp90 ATPase homolog 1-like protein, and HTH ArsR-type DNA-binding domain: ACS15_0117, ACS15_0791, ACS15_0792, ACS15_0794, ACS15_1517, ACS15_2407, ACS15_2408, ACS15_2409, ACS15_2410, ACS15_3961, ACS15_5015, ACS15_5016, ACS15_5017, ACS15_5018, ACS15_5019, ACS15_5020, ACS15_5215, ACS15_5243, ACS15_5244, ACS15_5303, ACS15_5304, ACS15_5504
Mixed, incl. Activator of Hsp90 ATPase homolog 1-like protein, and HTH ArsR-type DNA-binding domain: ACS15_0117, ACS15_1517, ACS15_2407, ACS15_2408, ACS15_2409, ACS15_2410, ACS15_3961, ACS15_5019, ACS15_5020, ACS15_5215, ACS15_5243, ACS15_5244, ACS15_5303, ACS15_5304, ACS15_5504
Mixed, incl. Activator of Hsp90 ATPase homolog 1-like protein, and HTH ArsR-type DNA-binding domain: ACS15_0117, ACS15_5019, ACS15_5020, ACS15_5215, ACS15_5303, ACS15_5304, ACS15_5504
Mixed, incl. ADP binding, and Spermidine synthase activity: ACS15_1517, ACS15_2407, ACS15_2408, ACS15_2409, ACS15_2410
Mixed, incl. DNA/RNA polymerase superfamily, and AAA domain: dinB, lexA, recN, dnaE2, ACS15_4503, ACS15_4544, ACS15_4545
Mixed, incl. Transmembrane secretion effector, and Dienelactone hydrolase: ACS15_0641, ACS15_0642, ACS15_0643, ACS15_3912, ACS15_4016, ACS15_4087, ACS15_4089
Mixed, incl. Acetyltransferase (GNAT) domain, and Transcription regulator HTH, AraC- type, ligand binding domain-like: ACS15_0039, ACS15_3690, ACS15_3789, ACS15_3791, ACS15_3794, ACS15_3795, ACS15_3797, ACS15_3799, ACS15_4055, ACS15_4056, ACS15_4057, ACS15_5698, ACS15_5699
Mixed, incl. Transcription regulator HTH, AraC- type, ligand binding domain-like, and Flavin reductase like domain: ACS15_4055, ACS15_4056, ACS15_4057, ACS15_5698, ACS15_5699
Mixed, incl. tRNA-specific adenosine deaminase activity, and DNA damage sensor activity: ACS15_3789, ACS15_3791, ACS15_3794, ACS15_3795, ACS15_3797, ACS15_3799
Mixed, incl. Fatty acid hydroxylase, and FAD binding domain: ACS15_0663, ACS15_0664, ACS15_0665, ACS15_1024, ACS15_1687, ACS15_2074, ACS15_3604, ACS15_3605, ACS15_4599, ACS15_4600, ACS15_5172, ACS15_5260, ACS15_5264, ACS15_5265, ACS15_5266, ACS15_5267, ACS15_5268, ACS15_5269, ACS15_5271, ACS15_5272, ACS15_5273, ACS15_5559, ACS15_5784, ACS15_5785, ACS15_5786, ACS15_5787, ACS15_5788, ACS15_5789, ACS15_5790, ACS15_5791, ACS15_5792, ACS15_5795, ACS15_5796
Mixed, incl. Fatty acid hydroxylase, and FAD binding domain: ACS15_0663, ACS15_0664, ACS15_0665, ACS15_1024, ACS15_1687, ACS15_2074, ACS15_3604, ACS15_3605, ACS15_4599, ACS15_4600, ACS15_5559, ACS15_5784, ACS15_5785, ACS15_5786, ACS15_5787, ACS15_5788, ACS15_5789, ACS15_5790, ACS15_5791, ACS15_5792, ACS15_5795, ACS15_5796
Mostly uncharacterized, incl. Flavodoxin-like fold, and Carotenoid metabolic process: ACS15_5784, ACS15_5785, ACS15_5786, ACS15_5787, ACS15_5788, ACS15_5789, ACS15_5790, ACS15_5791, ACS15_5792, ACS15_5795, ACS15_5796
Mixed, incl. Carotenoid metabolic process, and Fatty acid desaturase domain: ACS15_5784, ACS15_5785, ACS15_5786, ACS15_5787, ACS15_5788, ACS15_5789
Mixed, incl. Fatty acid hydroxylase, and FAD binding domain: ACS15_0663, ACS15_0664, ACS15_0665, ACS15_1024, ACS15_1687, ACS15_2074, ACS15_3604, ACS15_3605, ACS15_4599, ACS15_4600, ACS15_5559
Fatty acid hydroxylase, and FAD binding domain: ACS15_1024, ACS15_1687, ACS15_2074, ACS15_3604, ACS15_3605, ACS15_5559
Mostly uncharacterized, incl. SnoaL-like domain, and SnoaL-like domain: ACS15_5172, ACS15_5260, ACS15_5264, ACS15_5265, ACS15_5266, ACS15_5267, ACS15_5268, ACS15_5269, ACS15_5271, ACS15_5272, ACS15_5273
Mixed, incl. SnoaL-like domain, and SnoaL-like domain: ACS15_5172, ACS15_5268, ACS15_5269, ACS15_5271, ACS15_5272, ACS15_5273
Mixed, incl. Phospholipid catabolic process, and Fatty acid biosynthesis: ACS15_5260, ACS15_5264, ACS15_5265, ACS15_5266, ACS15_5267
Mostly uncharacterized, incl. Peptidase M20, dimerisation domain, and FAD binding: ACS15_0476, ACS15_0563, ACS15_0566, ACS15_0569, ACS15_0570, ACS15_0571, ACS15_0573, ACS15_0574, ACS15_1039, ACS15_1041, ACS15_1042, ACS15_3087, ACS15_3089, ACS15_3339, ACS15_3475, ACS15_3477, ACS15_3636, ACS15_3637, ACS15_3736, ACS15_3836, ACS15_3839, ACS15_3840, ACS15_3842, xerC, ACS15_3844, ACS15_3845, ACS15_3846, ACS15_3848, ACS15_3849, ACS15_3850, ACS15_4044, ACS15_4142, ACS15_4144, ACS15_4980, ACS15_5194, ACS15_5638
Mixed, incl. Peptidase M20, dimerisation domain, and Glyoxalase-like domain: ACS15_0476, ACS15_0563, ACS15_0566, ACS15_0569, ACS15_0570, ACS15_0571, ACS15_0573, ACS15_0574, ACS15_1039, ACS15_1041, ACS15_1042, ACS15_3087, ACS15_3089, ACS15_3475, ACS15_3477, ACS15_3636, ACS15_3637, ACS15_3736, ACS15_4142, ACS15_4144, ACS15_4980, ACS15_5194, ACS15_5638
Mixed, incl. DNA helicase complex, and Queuosine metabolic process: ACS15_0278, ACS15_0300, ACS15_0322, ACS15_0502, ruvB, ruvA, ruvC, ACS15_2281, ACS15_2492, recG, ACS15_2991, queA, tgt, dprA
Mixed, incl. ArgE/DapE/ACY1/CPG2/YscS, conserved site, and Glyoxalase-like domain: ACS15_0476, ACS15_0563, ACS15_0566, ACS15_0569, ACS15_3475, ACS15_3477, ACS15_3636, ACS15_3637, ACS15_3736, ACS15_4980, ACS15_5194, ACS15_5638
Mixed, incl. Peptidase M20A, and RmlD substrate binding domain: ACS15_3636, ACS15_3637, ACS15_3736, ACS15_4980, ACS15_5194, ACS15_5638
DNA helicase complex, and Queuosine metabolic process: ACS15_0502, ruvB, ruvA, ruvC, recG, ACS15_2991, queA, tgt
Mostly uncharacterized, incl. 3-hydroxybenzoate 6-monooxygenase activity, and ABC-type amino acid transporter activity: ACS15_0570, ACS15_0571, ACS15_0573, ACS15_0574, ACS15_1039, ACS15_1041, ACS15_1042, ACS15_3087, ACS15_3089, ACS15_4142, ACS15_4144
Mixed, incl. 3-hydroxybenzoate 6-monooxygenase activity, and ABC-type amino acid transporter activity: ACS15_0570, ACS15_0571, ACS15_0573, ACS15_0574, ACS15_3087, ACS15_3089
Mixed, incl. EamA domain: ACS15_1039, ACS15_1041, ACS15_1042, ACS15_4142, ACS15_4144
Mostly uncharacterized, incl. PUA domain, and PGDYG protein: ACS15_3839, ACS15_3840, ACS15_3842, xerC, ACS15_3844, ACS15_3845, ACS15_3846, ACS15_3848, ACS15_3849, ACS15_3850, ACS15_4044
Mixed, incl. PUA domain, and DNA integration: ACS15_3839, ACS15_3840, ACS15_3842, xerC, ACS15_3844
Mixed, incl. LysE type translocator, and Aminotransferase class I and II: ACS15_0116, ACS15_0122, ACS15_0123, ACS15_0124, ACS15_0275, ACS15_0382, ACS15_0383, ACS15_0385, ACS15_0386, ACS15_1212, ACS15_1213, ACS15_1282, ACS15_2418, ACS15_2419, ACS15_2420, ACS15_2421, ACS15_2422, ACS15_2424, ACS15_2425, ACS15_2426, ACS15_2672, ACS15_2673, ACS15_2675, ACS15_2676, ACS15_2679, ACS15_2680, ACS15_3504, ACS15_3505, ACS15_3506, ACS15_4216, ACS15_4217, ACS15_4253, ACS15_4288, ACS15_5078, ACS15_5174, ACS15_5176, ACS15_5177, ACS15_5178, ACS15_5489, ACS15_5503, ACS15_5594, ACS15_5595, ACS15_5596, ACS15_5621
Mixed, incl. Aminotransferase class I and II, and alanyl-tRNA aminoacylation: ACS15_0116, ACS15_1212, ACS15_1213, ACS15_2418, ACS15_2419, ACS15_2420, ACS15_2421, ACS15_2422, ACS15_2424, ACS15_2425, ACS15_2426, ACS15_3504, ACS15_3505, ACS15_3506, ACS15_4216, ACS15_4217, ACS15_4253, ACS15_4288, ACS15_5489, ACS15_5594, ACS15_5595, ACS15_5596
